Pathway: Nitrogen metabolism - Flagellimonas maritima
KEGG pathway spon00910
Organism: Flagellimonas maritima (Prokaryotes > Bacteria > Bacteroidota > Flagellimonas)
Derived from the reference map by orthology, which does not show that the pathway is active here.
Class: Metabolism > Energy metabolism

[Reactions]
  Nitrous oxide => Nitrogen. Nitrogen + 2 Ferricytochrome c + H2O <=> Nitrous oxide + 2 Ferrocytochrome c + 2 H+ (R02804, EC 1.7.2.4). Catalysed by nitrous-oxide reductase: nosZ (HME9304_02720).
  Ammonia => L-Glutamine. ATP + L-Glutamate + Ammonia <=> ADP + Orthophosphate + L-Glutamine (R00253, EC 6.3.1.2). Catalysed by glutamine synthetase: glnA (HME9304_00485), HME9304_00486.
  L-Glutamate <=> Ammonia. L-Glutamate + NADP+ + H2O <=> 2-Oxoglutarate + Ammonia + NADPH + H+ (R00248, EC 1.4.1.13, 1.4.1.4). Catalysed by glutamate dehydrogenase (NADP+): gdhA (HME9304_01272); glutamate synthase (NADPH) large chain: HME9304_00886; glutamate synthase (NADPH) small chain: gltD (HME9304_00887).
  L-Glutamine => L-Glutamate. 2 L-Glutamate + NADP+ <=> L-Glutamine + 2-Oxoglutarate + NADPH + H+ (R00114, EC 1.4.1.13). Catalysed by glutamate synthase (NADPH) large chain: HME9304_00886; glutamate synthase (NADPH) small chain: gltD.
  CO2 => HCO3-. HCO3- + H+ <=> CO2 + H2O (R10092, EC 4.2.1.1). Catalysed by carbonic anhydrase: cynT (HME9304_00168), HME9304_01332, HME9304_02008.
  2-Nitropropane => Nitrite. Ethylnitronate + Oxygen + Reduced FMN <=> Acetaldehyde + Nitrite + FMN + H2O (R00025, EC 1.13.12.16). Catalysed by nitronate monooxygenase: ncd2 (HME9304_01291).
  Nitrile => Ammonia. Nitrile + 2 H2O <=> Carboxylate + Ammonia (R00540, EC 3.5.5.1). Catalysed by nitrilase: HME9304_01046.
